Coenzyme A biosynthesis in Deinococcus arboris

Class: Cofactor biosynthesis. Proteins placed by automatic annotation (unreviewed entries).

Sub-pathway: CoA from (R)-pantothenate
Step 1 of 5: pantothenate kinase (EC 2.7.1.33). Genes: coaX (GO986_10865, A0A7C9HRX6)
  (R)-pantothenate + ATP = (R)-4'-phosphopantothenate + ADP + H(+) [RHEA:16373]
Step 3 of 5: phosphopantothenoylcysteine decarboxylase (EC 4.1.1.36); phosphopantothenate--cysteine ligase (CTP) (EC 6.3.2.5). Genes: coaBC (GO986_08425, A0A7C9HRA1)
  N-[(R)-4-phosphopantothenoyl]-L-cysteine + H(+) = (R)-4'-phosphopantetheine + CO2 [RHEA:16793]
  (R)-4'-phosphopantothenate + L-cysteine + CTP = N-[(R)-4-phosphopantothenoyl]-L-cysteine + CMP + diphosphate + H(+) [RHEA:19397]
Step 4 of 5: pantetheine-phosphate adenylyltransferase (EC 2.7.7.3). Genes: coaD (GO986_08395, A0A7C9M894)
  (R)-4'-phosphopantetheine + ATP + H(+) = 3'-dephospho-CoA + diphosphate [RHEA:19801]
Step 5 of 5: dephospho-CoA kinase (EC 2.7.1.24). Genes: coaE (GO986_01220, A0A7C9HPN6)
  3'-dephospho-CoA + ATP = ADP + CoA + H(+) [RHEA:18245]
